Organism: Populus trichocarpa
Source: MapMan bin assignment (PLAZA 5.0)

Subgroup 1 (6):
- LOC18095913 (protein translation factor SUI1 homolog 2)
- LOC18106979 (protein translation factor SUI1 homolog)
- LOC7454418 (protein translation factor SUI1 homolog)
- LOC7468126 (protein translation factor SUI1 homolog 2)
- LOC7486037 (protein translation factor SUI1 homolog)
- LOC7486038 (protein translation factor SUI1 homolog)

Subgroup 2 (3):
- LOC7471935 (eukaryotic translation initiation factor 1A)
- LOC7458275 (eukaryotic translation initiation factor 1A)
- LOC7468539 (eukaryotic translation initiation factor 1A)

MapMan bin: Protein biosynthesis > translation initiation > Pre-Initiation Complex (PIC) module > eIF1 PIC assembly factor activity
Identifier: 17.4.1.1
Parent bin: Protein biosynthesis > translation initiation > Pre-Initiation Complex (PIC) module
Child terms with annotated genes: Protein biosynthesis > translation initiation > Pre-Initiation Complex (PIC) module > eIF1 PIC assembly factor activity > assembly factor (eIF1) (6); Protein biosynthesis > translation initiation > Pre-Initiation Complex (PIC) module > eIF1 PIC assembly factor activity > assembly factor (eIF1A) (3)
